Organism: Cercocebus atys. Proteins placed by automatic annotation (unreviewed entries).

Sub-pathway: L-citrulline from L-ornithine and carbamoyl phosphate
Step 1 of 1: ornithine carbamoyltransferase (EC 2.1.3.3). Genes: ENSCATG00000040927.1 (A0A2K5NFB6)
  carbamoyl phosphate + L-ornithine = L-citrulline + phosphate + H(+) [RHEA:19513]

Sub-pathway: (N(omega)-L-arginino)succinate from L-aspartate and L-citrulline
Step 1 of 1: argininosuccinate synthase (EC 6.3.4.5). Genes: ENSCATG00000013316.1 (A0A2K5KRT6), ENSCATG00000022017.1 (A0A2K5L343), ENSCATG00000033460.1 (A0A2K5M2C4), ENSCATG00000035291.1 (A0A2K5ME48), ENSCATG00000036817.1 (A0A2K5MNP9)
  L-citrulline + L-aspartate + ATP = 2-(N(omega)-L-arginino)succinate + AMP + diphosphate + H(+) [RHEA:10932]

Sub-pathway: L-arginine and fumarate from (N(omega)-L-arginino)succinate
Step 1 of 1: argininosuccinate lyase (EC 4.3.2.1). Genes: ENSCATG00000040312.1 (A0A2K5NBD9)
  2-(N(omega)-L-arginino)succinate = fumarate + L-arginine [RHEA:24020]

Sub-pathway: L-ornithine and urea from L-arginine
Step 1 of 1: arginase (EC 3.5.3.1). Genes: ENSCATG00000013515.1 (A0A2K5KS50), ENSCATG00000037316.1 (A0A2K5MRT9)
  L-arginine + H2O = urea + L-ornithine [RHEA:20569]

Not placed at a step:
Other members. Genes: ENSCATG00000043534.1 (A0A2K5NWD3)

Pathway: urea cycle (nitrogen metabolism) in Cercocebus atys.
